Toluene degradation in Bacillus paramobilis
Subsystem of 2817477.3 (emmamglass/ProbioticsAndWomensHealth), a genome-scale metabolic model of Bacillus paramobilis. It holds 4 reactions and 5 genes.
The model file names no subsystems; reactions are grouped by the subsystem or pathway that their identifiers have in BiGG, VMH, KEGG or MetaCyc, so a group may be only a fragment of its pathway.
The model names genes by KEGG entries, such as pmob:HG718_02700. These are probably homologs, not this organism's own genes.

1. Dienelactone Hydrolase (rxn16084_c), EC 3.1.1.45
   2-Chloro-5-methyl-cis-dienelactone + H2O ⇌ 2-Chloro-5-methylmaleylacetate + H+  (cytosol)
   Genes: pmob:HG718_02700 or llu:AKJ09_01258 or dpg:DESPIGER_0862

2. Dienelactone Hydrolase (rxn16082_c), EC 3.1.1.45
   3-Chloro-2-methylmaleylacetate + H+ → 3-Chloro-2-methyldienelactone + H2O  (cytosol)
   Genes: pmob:HG718_02700 or llu:AKJ09_01258 or dpg:DESPIGER_0862

3. 4-Methylmuconolactone lyase (decyclizing) (rxn03612_c), EC 5.5.1.1, 5.5.1.7
   4-Methylmuconolactone → H+ + 3-Methyl-cis,cis-muconate  (cytosol)
   Genes: svc:STVA_06510 or pdx:Psed_0821

4. muconate cycloisomerase (rxn16091_c), EC 5.5.1.1
   3-Methyl-cis,cis-muconate + H+ ⇌ 3-Methylmuconolactone  (cytosol)
   Genes: svc:STVA_06510 or pdx:Psed_0821

Genes: pmob:HG718_02700, llu:AKJ09_01258, dpg:DESPIGER_0862, svc:STVA_06510, pdx:Psed_0821